Mureine biosynthesis in Anaeropeptidivorans aminofermentans M39

Genome GCF_940670685.1 (Clostridia); 11 of 11 orthologous groups present.

- MurA, UDP-N-acetylglucosamine enolpyruvyl transferase (COG0766; EC 2.5.1.7): NBX03_RS00940 (WP_250228907.1, 430 aa), NBX03_RS08435 (WP_250227350.1, 334 aa), NBX03_RS13185 (WP_250228235.1, 432 aa)
  phosphoenolpyruvate + UDP-N-acetyl-alpha-D-glucosamine = UDP-N-acetyl-3-O-(1-carboxyvinyl)-alpha-D-glucosamine + phosphate
- MurB, UDP-N-acetylmuramate dehydrogenase (COG0812; 1.3.1.98): NBX03_RS08860 (WP_250227427.1, 302 aa)
  UDP-N-acetyl-alpha-D-muramate + NADP(+) = UDP-N-acetyl-3-O-(1-carboxyvinyl)-alpha-D-glucosamine + NADPH + H(+)
- MurC, UDP-N-acetylmuramate-alanine ligase (COG0773; EC 6.3.2.8): NBX03_RS01855 (WP_250230200.1, 467 aa)
  UDP-N-acetyl-alpha-D-muramate + L-alanine + ATP = UDP-N-acetyl-alpha-D-muramoyl-L-alanine + ADP + phosphate + H(+)
- MurD, UDP-N-acetylmuramoylalanine-D-glutamate ligase (COG0771; EC 6.3.2.9): NBX03_RS08605 (WP_250227379.1, 451 aa)
  UDP-N-acetyl-alpha-D-muramoyl-L-alanine + D-glutamate + ATP = UDP-N-acetyl-alpha-D-muramoyl-L-alanyl-D-glutamate + ADP + phosphate + H(+)
- MurE, UDP-N-acetylmuramyl tripeptide synthase (COG0769; EC 6.3.2.13): NBX03_RS08620 (WP_250227382.1, 483 aa)
  UDP-N-acetyl-alpha-D-muramoyl-L-alanyl-D-glutamate + meso-2,6-diaminopimelate + ATP = UDP-N-acetyl-alpha-D-muramoyl-L-alanyl-gamma-D-glutamyl-meso-2,6-diaminopimelate + ADP + phosphate + H(+)
- MurF, UDP-N-acetylmuramyl pentapeptide synthase (COG0770; EC 6.3.2.10): NBX03_RS08615 (WP_250227381.1, 457 aa)
  UDP-N-acetyl-alpha-D-muramoyl-L-alanyl-gamma-D-glutamyl-L-lysine + D-alanyl-D-alanine + ATP = UDP-N-acetyl-alpha-D-muramoyl-L-alanyl-gamma-D-glutamyl-L-lysyl-D-alanyl-D-alanine + ADP + phosphate + H(+)
- Rfe, UDP-N-acetylmuramyl pentapeptide phosphotransferase/UDP-N-acetylglucosamine-1-phosphate transferase (COG0472; EC 2.7.8.13): NBX03_RS04960 (WP_250229645.1, 352 aa), NBX03_RS08610 (WP_250227380.1, 323 aa)
  UDP-N-acetyl-alpha-D-muramoyl-L-alanyl-gamma-D-glutamyl-L-lysyl-D-alanyl-D-alanine + di-trans,octa-cis-undecaprenyl phosphate = Mur2Ac(oyl-L-Ala-gamma-D-Glu-L-Lys-D-Ala-D-Ala)-di-trans,octa-cis-undecaprenyl diphosphate + UMP
- MurG, UDP-N-acetylglucosamine:LPS N-acetylglucosamine transferase (COG0707; EC 2.4.1.227): NBX03_RS00980 (WP_250228915.1, 358 aa)
  Mur2Ac(oyl-L-Ala-gamma-D-Glu-L-Lys-D-Ala-D-Ala)-di-trans,octa-cis-undecaprenyl diphosphate + UDP-N-acetyl-alpha-D-glucosamine = beta-D-GlcNAc-(1->4)-Mur2Ac(oyl-L-Ala-gamma-D-Glu-L-Lys-D-Ala-D-Ala)-di-trans,octa-cis-undecaprenyl diphosphate + UDP + H(+)
- MurI, Glutamate racemase (COG0796; EC 5.1.1.3): NBX03_RS00950 (WP_250228909.1, 267 aa)
  L-glutamate = D-glutamate
- DdlA, D-alanine-D-alanine ligase (COG1181; EC 6.3.2.4): NBX03_RS00955 (WP_250228910.1, 357 aa), NBX03_RS05430 (WP_250229737.1, 343 aa), NBX03_RS09270 (WP_250227500.1, 309 aa)
  2 D-alanine + ATP = D-alanyl-D-alanine + ADP + phosphate + H(+)
- Alr, Alanine racemase (COG0787; EC 5.1.1.1): NBX03_RS02010 (WP_250229116.1, 384 aa)
  L-alanine = D-alanine
